# Protein biosynthesis > ribosome biogenesis > rRNA biosynthesis > post-transcriptional rRNA modification > methylation > rRNA adenosine dimethylase (PFC)

Organism: Zea mays
Source: MapMan bin assignment (PLAZA 5.0)

Genes assigned to this bin (1):
- LOC100285018 (uncharacterized LOC100285018)

Identifier: 17.1.1.2.1.3
Parent bin: Protein biosynthesis > ribosome biogenesis > rRNA biosynthesis > post-transcriptional rRNA modification > methylation
